Myo-inositol degradation into D-glucuronate in Saccharomycodes ludwigii

Class: Polyol metabolism. Proteins placed by automatic annotation (unreviewed entries).

Sub-pathway: D-glucuronate from myo-inositol
Step 1 of 1: inositol oxygenase (EC 1.13.99.1). Genes: SCODWIG_03463 (A0A376BAL5)
  myo-inositol + O2 = D-glucuronate + H2O + H(+) [RHEA:23696]
